PlantSEED subsystem: Callose biosynthesis

Organism: Ostreococcus lucimarinus. PlantSEED functional roles with their genes and reactions; genes were assigned by protein similarity to curated Arabidopsis enzymes.

Callose synthase (EC 2.4.1.34)
  genes: 35458
  UDP => UDP-GLUCOSE

Class: Cell wall

MetaCyc pathways covered: 1,3-β-D-glucan biosynthesis